L-kynurenine degradation in Lawsonia intracellularis PHE/MN1-00

Class: Amino-acid degradation. Proteins placed by automatic annotation (unreviewed entries).

Sub-pathway: L-alanine and anthranilate from L-kynurenine
Step 1 of 1: kynureninase (EC 3.7.1.3). Genes: LI0415 (Q1MRA6)
  L-kynurenine + H2O = anthranilate + L-alanine + H(+) [RHEA:16813]
  3-hydroxy-L-kynurenine + H2O = 3-hydroxyanthranilate + L-alanine + H(+) [RHEA:25143]
